# Protein translocation > peroxisome > importomer translocation system > receptor monoubiquitination system > ubiquitin conjugating component Pex4

Organism: Zea mays
Source: MapMan bin assignment (PLAZA 5.0)

Genes assigned to this bin (4):
LOC100191818, LOC100284000, LOC109939987, Zm00001eb185480

Identifier: 23.4.1.3.1
Parent bin: Protein translocation > peroxisome > importomer translocation system > receptor monoubiquitination system
